Organism: Prasinoderma coloniale
Source: MapMan bin assignment (PLAZA 5.0)

Genes assigned to this bin (1):
- PRCOL_00002252

MapMan bin: Protein homeostasis > ubiquitin-proteasome system > membrane-associated protein degradation > ER-associated protein degradation (ERAD) > HRD1 E3 ubiquitin ligase complex > associated plant-specific component PAWH
Identifier: 19.2.4.2.1.6
Parent bin: Protein homeostasis > ubiquitin-proteasome system > membrane-associated protein degradation > ER-associated protein degradation (ERAD) > HRD1 E3 ubiquitin ligase complex
